Adenosylcobalamin biosynthesis in Brucella daejeonensis

Class: Cofactor biosynthesis. Proteins placed by automatic annotation (unreviewed entries).

Sub-pathway: cob(II)yrinate a,c-diamide from precorrin-2 (aerobic route)
Step 9 of 10: hydrogenobyrinic acid a,c-diamide synthase (glutamine-hydrolyzing) (EC 6.3.5.9). Genes: cobB (FHS76_001537, A0A7W9AW37)
  hydrogenobyrinate + 2 L-glutamine + 2 ATP + 2 H2O = hydrogenobyrinate a,c-diamide + 2 L-glutamate + 2 ADP + 2 phosphate + 2 H(+) [RHEA:12544]

Sub-pathway: cob(II)yrinate a,c-diamide from sirohydrochlorin (anaerobic route)
Step 6 of 10: cobalt-precorrin-5B (C(1))-methyltransferase (EC 2.1.1.195). Genes: cbiD (FHS76_001535, A0A7W9AW25)
  Co-precorrin-5B + S-adenosyl-L-methionine = Co-precorrin-6A + S-adenosyl-L-homocysteine [RHEA:26285]

Sub-pathway: adenosylcobalamin from cob(II)yrinate a,c-diamide
Step 2 of 7: corrinoid adenosyltransferase (EC 2.5.1.17). Genes: FHS76_001529 (A0A7W9EKU9)
  2 cob(II)yrinate a,c diamide + reduced [electron-transfer flavoprotein] + 2 ATP = 2 adenosylcob(III)yrinate a,c-diamide + 2 triphosphate + oxidized [electron-transfer flavoprotein] + 3 H(+) [RHEA:11528]
  2 cob(II)alamin + reduced [electron-transfer flavoprotein] + 2 ATP = 2 adenosylcob(III)alamin + 2 triphosphate + oxidized [electron-transfer flavoprotein] + 3 H(+) [RHEA:28671]
Step 2 of 7: corrinoid adenosyltransferase (EC 2.5.1.17). Genes: FHS76_000444 (A0A7W9ELE6)
  2 cob(II)alamin + reduced [electron-transfer flavoprotein] + 2 ATP = 2 adenosylcob(III)alamin + 2 triphosphate + oxidized [electron-transfer flavoprotein] + 3 H(+) [RHEA:28671]
  2 cob(II)yrinate a,c diamide + reduced [electron-transfer flavoprotein] + 2 ATP = 2 adenosylcob(III)yrinate a,c-diamide + 2 triphosphate + oxidized [electron-transfer flavoprotein] + 3 H(+) [RHEA:11528]
Step 5 of 7: adenosylcobinamide-phosphate guanylyltransferase (EC 2.7.7.62); adenosylcobinamide kinase (EC 2.7.1.156). Genes: FHS76_001526 (A0A7W9AW23)
  adenosylcob(III)inamide phosphate + GTP + H(+) = adenosylcob(III)inamide-GDP + diphosphate [RHEA:22712]
  adenosylcob(III)inamide + GTP = adenosylcob(III)inamide phosphate + GDP + H(+) [RHEA:15765]
  adenosylcob(III)inamide + ATP = adenosylcob(III)inamide phosphate + ADP + H(+) [RHEA:15769]
Step 7 of 7: adenosylcobinamide-GDP ribazoletransferase (EC 2.7.8.26). Genes: cobS (FHS76_001444, A0A7W9EKR5)
  alpha-ribazole + adenosylcob(III)inamide-GDP = adenosylcob(III)alamin + GMP + H(+) [RHEA:16049]
  alpha-ribazole 5'-phosphate + adenosylcob(III)inamide-GDP = adenosylcob(III)alamin 5'-phosphate + GMP + H(+) [RHEA:23560]

Not placed at a step:
Member: threonine-phosphate decarboxylase (EC 4.1.1.81). Genes: FHS76_001538 (A0A7W9AWE3)
  O-phospho-L-threonine + H(+) = (R)-1-aminopropan-2-yl phosphate + CO2 [RHEA:11492]
Other members. Genes: FHS76_001534 (A0A7W9AW50), cobQ (FHS76_001523, A0A7W9AWD0), cobD (FHS76_001539, A0A7W9AWF2), FHS76_001545 (A0A7W9EKU1), FHS76_001546 (A0A7W9EKV3), FHS76_001544 (A0A7W9EKV4), FHS76_001533 (A0A7W9EMF7), FHS76_001548 (A0A7W9EMG2)
